Glycine, serine and threonine metabolism - Streptomyces cyclosori cg36
KEGG pathway aliq00260
Organism: Streptomyces cyclosori cg36
The steps and any description are KEGG's general ones. This genome's genes are matched to them by orthology.
Only part of this genome's gene assignments is listed here.
Class: Metabolism > Amino acid metabolism

Serine is derived from 3-phospho-D-glycerate, an intermediate of glycolysis, and glycine is derived from serine. Threonine is an essential amino acid, which animals cannot synthesize. In bacteria and plants, threonine is derived from aspartate.

Glycine cleavage system (module M00621, partly present):
(1) Glycine + Lipoylprotein => [Protein]-S8-aminomethyldihydrolipoyllysine + CO2. Reaction R03425.
(2) [Protein]-S8-aminomethyldihydrolipoyllysine + Tetrahydrofolate <=> Dihydrolipoylprotein + 5,10-Methylenetetrahydrofolate + Ammonia (R04125, EC 2.1.2.10). Catalysed by glycine cleavage system T protein (aminomethyltransferase): gcvT (AB5J87_10885).
(3) Dihydrolipoylprotein => Lipoylprotein. Dihydrolipoylprotein + NAD+ <=> Lipoylprotein + NADH + H+ (R03815, EC 1.8.1.4). Catalysed by dihydrolipoyl dehydrogenase: lpdA (AB5J87_25220), lpdA (AB5J87_31130).
(4) From the substrate of step 2: Glycine + Tetrahydrofolate => Ammonia + 5,10-Methylenetetrahydrofolate. Glycine + Tetrahydrofolate + NAD+ <=> 5,10-Methylenetetrahydrofolate + Ammonia + CO2 + NADH + H+ (R01221, EC 1.4.1.27). Catalysed by dihydrolipoyl dehydrogenase: lpdA; glycine cleavage system T protein (aminomethyltransferase): gcvT.

Further reactions:
Sarcosine => Glycine. Sarcosine + H2O + Oxygen <=> Glycine + Formaldehyde + Hydrogen peroxide (R00610, EC 1.5.3.1). Catalysed by sarcosine oxidase: solA (AB5J87_29780).
O-Phospho-L-serine => L-Serine. O-Phospho-L-serine + H2O <=> L-Serine + Orthophosphate (R00582, EC 3.1.3.3). Catalysed by phosphoserine phosphatase: serB (AB5J87_27180).
